Organism: Pyrodictium delaneyi. Proteins placed by automatic annotation (unreviewed entries).

Sub-pathway: thiamine diphosphate from thiamine phosphate
Step 1 of 1: thiamine-phosphate kinase (EC 2.7.4.16). Genes: thiL (Pdsh_10280, A0A211YLA1)
  thiamine phosphate + ATP = thiamine diphosphate + ADP [RHEA:15913]

Not placed at a step:
Member: tRNA uracil 4-sulfurtransferase (EC 2.8.1.4). Genes: thiI (Pdsh_03530, A0A211YP87)
  [ThiI sulfur-carrier protein]-S-sulfanyl-L-cysteine + a uridine in tRNA + 2 reduced [2Fe-2S]-[ferredoxin] + ATP + H(+) = [ThiI sulfur-carrier protein]-L-cysteine + a 4-thiouridine in tRNA + 2 oxidized [2Fe-2S]-[ferredoxin] + AMP + diphosphate [RHEA:24176]
  [ThiS sulfur-carrier protein]-C-terminal Gly-Gly-AMP + S-sulfanyl-L-cysteinyl-[cysteine desulfurase] + AH2 = [ThiS sulfur-carrier protein]-C-terminal-Gly-aminoethanethioate + L-cysteinyl-[cysteine desulfurase] + A + AMP + 2 H(+) [RHEA:43340]
Member: sulfide-dependent adenosine diphosphate thiazole synthase (EC 2.4.2.59). Genes: thi4 (Pdsh_08260, A0A0P0N0L5), thi4 (Pdsh_07655, A0A211YNM4)
  hydrogen sulfide + glycine + NAD(+) = ADP-5-ethyl-4-methylthiazole-2-carboxylate + nicotinamide + 3 H2O + H(+) [RHEA:55704]

Pathway: thiamine diphosphate biosynthesis (cofactor biosynthesis) in Pyrodictium delaneyi.
